L-lysine biosynthesis via DAP pathway in Verticillium nonalfalfae

Class: Amino-acid biosynthesis. Proteins placed by automatic annotation (unreviewed entries).

Sub-pathway: (S)-tetrahydrodipicolinate from L-aspartate
Step 2 of 4: aspartate-semialdehyde dehydrogenase (EC 1.2.1.11). Genes: D7B24_005009 (A0A3M9YLJ2)
  L-aspartate 4-semialdehyde + phosphate + NADP(+) = 4-phospho-L-aspartate + NADPH + H(+) [RHEA:24284]

Sub-pathway: LL-2,6-diaminopimelate from (S)-tetrahydrodipicolinate (succinylase route)
Step 3 of 3: succinyl-diaminopimelate desuccinylase (EC 3.5.1.18). Genes: D7B24_008623 (A0A3M9YJV5)
  N-succinyl-(2S,6S)-2,6-diaminopimelate + H2O = (2S,6S)-2,6-diaminopimelate + succinate [RHEA:22608]
